Oxidative phosphorylation in Amycolatopsis acidiphila

Class: Energy metabolism. Proteins placed by automatic annotation (unreviewed entries).

Member: cytochrome-c oxidase (EC 7.1.1.9). Genes: ctaD (FNH06_31315, A0A557ZZP1), ctaD (FNH06_18405, A0A558A9S1)
  4 Fe(II)-[cytochrome c] + O2 + 8 H(+)(in) = 4 Fe(III)-[cytochrome c] + 2 H2O + 4 H(+)(out) [RHEA:11436]
